One subsystem of Path2Models BMID000000142642, a genome-scale metabolic model of Methylocystis sp. (strain SC2): 42 reactions and 36 genes.
The model assigns no subsystems; reactions are grouped by the KEGG pathway of their KEGG reaction, so a group may be only a fragment of its pathway. Arrows are two-way because the pipeline did not curate directions.

1. ATP:UMP phosphotransferase, EC 2.7.4.14, 2.7.4.22, 2.7.4.25, 2.7.4.4
   UDP + ADP <=> ATP + UMP(2-)  (intracellular)
   Genes: BN69_3136 or BN69_0024

2. Uridine 5'-monophosphate phosphohydrolase, EC 3.1.3.1, 3.1.3.2, 3.1.3.25, 3.1.3.31, 3.1.3.5, 3.1.4.16
   H2O + UMP(2-) <=> uridine + phosphate  (intracellular)
   Genes: BN69_0069

3. orotidine-5'-phosphate carboxy-lyase (UMP-forming), EC 4.1.1.23
   H(+) + orotidine 5'-phosphate(3-) <=> CO(2) + UMP(2-)  (intracellular)
   Genes: BN69_1684

4. UDP-glucose glucophosphohydrolase, EC 3.6.1.45, 3.6.1.8, 3.6.1.9
   H2O + UDP-D-glucose(2-) <=> 2 H(+) + UMP(2-) + alpha-D-glucose 1-phosphate(2-)  (intracellular)
   Genes: BN69_0228

5. Uridine triphosphate pyrophosphohydrolase, EC 3.1.3.31, 3.1.4.1, 3.6.1.19, 3.6.1.23, 3.6.1.8, 3.6.1.9
   H(+) + diphosphate(3-) + UMP(2-) <=> UTP (3-) + H2O  (intracellular)
   Genes: BN69_0228 or BN69_1576

6. UTP:RNA uridylyltransferase, EC 2.7.7.48, 2.7.7.52, 2.7.7.6
   diphosphate(3-) + A 3'-phosphopolynucleotide <=> UTP (3-) + A 3'-phosphopolynucleotide  (intracellular)
   Genes: BN69_1074 or BN69_1255 or BN69_2894 or BN69_2895

7. polyribonucleotide:phosphate uridylyltransferase, EC 2.7.7.8
   UDP + A 3'-phosphopolynucleotide <=> A 3'-phosphopolynucleotide + phosphate  (intracellular)
   Genes: BN69_1764

8. CTP:RNA cytidylyltransferase (DNA-directed), EC 2.7.7.48, 2.7.7.6
   A 3'-phosphopolynucleotide + CTP(3-) <=> diphosphate(3-) + A 3'-phosphopolynucleotide  (intracellular)
   Genes: BN69_1074 or BN69_1255 or BN69_2894 or BN69_2895

9. polyribonucleotide:phosphate cytidylyltransferase, EC 2.7.7.8
   CDP + A 3'-phosphopolynucleotide <=> A 3'-phosphopolynucleotide + phosphate  (intracellular)
   Genes: BN69_1764

10. Orotidine-5'-phosphate:diphosphate phospho-alpha-D-ribosyl-transferase, EC 2.4.2.10
   orotate + 5-phosphoribosyl diphosphate <=> diphosphate(3-) + orotidine 5'-phosphate(3-)  (intracellular)
   Genes: BN69_3607

11. Deoxycytidine triphosphate:DNA deoxynucleotidyltransferase (DNA-directed), EC 2.7.7.7
   diphosphate(3-) + DNA <=> dCTP(3-) + DNA  (intracellular)
   Genes: BN69_0214 or BN69_0271 or BN69_0717 or BN69_0731 or BN69_1973 or BN69_2160 or BN69_2947 or BN69_3284

12. ATP:dCDP phosphotransferase, EC 2.7.4.6
   H(+) + ATP + dCDP <=> dCTP(3-) + ADP  (intracellular)
   Genes: BN69_3514

13. dCTP aminohydrolase, EC 3.5.4.13, 3.5.4.14
   H(+) + H2O + dCTP(3-) <=> NH4(+) + dUTP(3-)  (intracellular)
   Genes: BN69_0021

14. dUTP nucleotidohydrolase, EC 3.6.1.19, 3.6.1.23
   H2O + dUTP(3-) <=> H(+) + diphosphate(3-) + dUMP  (intracellular)
   Genes: BN69_3663 or BN69_1576

15. ATP:dUMP phosphotransferase, EC 2.7.4.14, 2.7.4.22, 2.7.4.25, 2.7.4.4, 2.7.4.9, 2.7.4.-
   dUDP + ADP <=> dUMP + ATP  (intracellular)
   Genes: BN69_0272

16. 5,10-Methylenetetrahydrofolate:dUMP C-methyltransferase, EC 2.1.1.45
   (6R)-5,10-methylenetetrahydrofolate + dUMP <=> dTMP + dihydrofolate(2-)  (intracellular)
   Genes: BN69_3454

17. ATP:dTMP phosphotransferase, EC 2.7.4.12, 2.7.4.9
   dTDP + ADP <=> dTMP + ATP  (intracellular)
   Genes: BN69_0272

18. Thymidylate 5'-phosphohydrolase, EC 3.1.3.35, 3.1.3.5
   H2O + dTMP <=> thymidine + phosphate  (intracellular)
   Genes: BN69_0069

19. deoxythymidine triphosphate:DNA deoxynucleotidyltransferase (DNA-directed), EC 2.7.7.7
   diphosphate(3-) + DNA <=> dTTP(3-) + DNA  (intracellular)
   Genes: BN69_0214 or BN69_0271 or BN69_0717 or BN69_0731 or BN69_1973 or BN69_2160 or BN69_2947 or BN69_3284

20. ATP:dTDP phosphotransferase, EC 2.7.4.6
   H(+) + dTDP + ATP <=> dTTP(3-) + ADP  (intracellular)
   Genes: BN69_3514

21. CTP diphosphohydrolase (diphosphate-forming), EC 3.6.1.-, 3.6.1.19, 3.6.1.8
   H2O + CTP(3-) <=> H(+) + diphosphate(3-) + CMP  (intracellular)
   Genes: BN69_0228

22. ATP:dUDP phosphotransferase, EC 2.7.4.6
   H(+) + ATP + dUDP <=> dUTP(3-) + ADP  (intracellular)
   Genes: BN69_3514

23. CTP aminohydrolase, EC 3.5.4.13
   H(+) + H2O + CTP(3-) <=> UTP (3-) + NH4(+)  (intracellular)
   Genes: BN69_0021

24. UTP:ammonia ligase (ADP-forming), EC 6.3.4.2
   2 H(+) + CTP(3-) + ADP + phosphate <=> UTP (3-) + NH4(+) + ATP  (intracellular)
   Genes: BN69_2521

25. ATP:UDP phosphotransferase, EC 2.7.4.6
   H(+) + UDP + ATP <=> UTP (3-) + ADP  (intracellular)
   Genes: BN69_3514

26. UTP:L-glutamine amido-ligase (ADP-forming), EC 6.3.4.2
   2 H(+) + CTP(3-) + ADP + L-glutamate + phosphate <=> UTP (3-) + H2O + ATP + L-glutamine zwitterion  (intracellular)
   Genes: BN69_2521

27. hydrogen-carbonate:L-glutamine amido-ligase (ADP-forming, carbamate-phosphorylating), EC 6.3.5.5
   H2O + 2 ATP + L-glutamine zwitterion + bicarbonate <=> 2 H(+) + carbamoyl phosphate(2-) + 2 ADP + L-glutamate + phosphate  (intracellular)
   Genes: BN69_0090 or BN69_0510

28. carbamoyl-phosphate:L-aspartate carbamoyltransferase, EC 2.1.3.2
   H(+) + N-carbamoyl-L-aspartate(2-) + phosphate <=> carbamoyl phosphate(2-) + L-aspartate(1-)  (intracellular)
   Genes: BN69_0368

29. (S)-dihydroorotate:fumarate oxidoreductase, EC 1.3.98.1
   orotate + succinate(2-) <=> (S)-dihydroorotate + fumarate(2-)  (intracellular)
   Genes: BN69_0704

30. (S)-dihydroorotate amidohydrolase, EC 3.5.2.3
   H2O + (S)-dihydroorotate <=> H(+) + N-carbamoyl-L-aspartate(2-)  (intracellular)
   Genes: BN69_0333 or BN69_1350

31. (S)-dihydroorotate:quinone oxidoreductase, EC 1.3.5.2
   orotate + a quinol <=> a quinone + (S)-dihydroorotate  (intracellular)
   Genes: BN69_0704

32. (S)-dihydroorotate:NAD+ oxidoreductase, EC 1.3.1.14, 1.3.3.2, 1.3.99.11
   H(+) + NADH(2-) + orotate <=> (S)-dihydroorotate + NAD(+)  (intracellular)
   Genes: BN69_0704

33. ATP:CDP phosphotransferase, EC 2.7.4.3, 2.7.4.6
   H(+) + CDP + ATP <=> CTP(3-) + ADP  (intracellular)
   Genes: BN69_3514

34. ATP:CMP phosphotransferase, EC 2.7.4.14, 2.7.4.25, 2.7.4.3
   CDP + ADP <=> ATP + CMP  (intracellular)
   Genes: BN69_0024

35. Cytidine-5'-monophosphate phosphohydrolase, EC 3.1.3.1, 3.1.3.2, 3.1.3.5
   H2O + CMP <=> cytidine + phosphate  (intracellular)
   Genes: BN69_0069

36. 3-hydroxypropionate:NADP+ oxidoreductase, EC 1.1.1.-, 1.1.1.298
   H(+) + 3-oxopropanoate + NADPH <=> NADP(+) + 3-hydroxypropanoate  (intracellular)
   Genes: BN69_0294

37. NADPH:oxidized-thioredoxin oxidoreductase, EC 1.6.4.5, 1.8.1.9
   H(+) + thioredoxin disulfide + NADPH <=> thioredoxin + NADP(+)  (intracellular)
   Genes: BN69_2452 or BN69_3249

38. 2'-Deoxyuridine 5'-diphosphate:oxidized-thioredoxin 2'-oxidoreductase, EC 1.17.4.1
   thioredoxin + UDP <=> thioredoxin disulfide + H2O + dUDP  (intracellular)
   Genes: BN69_3257

39. 2'-Deoxycytidine diphosphate:oxidized-thioredoxin 2'-oxidoreductase, EC 1.17.4.1
   thioredoxin + CDP <=> thioredoxin disulfide + H2O + dCDP  (intracellular)
   Genes: BN69_3257

40. ATP:dCMP phosphotransferase, EC 2.7.4.14, 2.7.4.25, 2.7.4.-
   dCDP + ADP <=> dCMP(2-) + ATP  (intracellular)
   Genes: BN69_0024

41. 2'-Deoxycytidine 5'-monophosphate phosphohydrolase, EC 3.1.3.-, 3.1.3.5
   H2O + dCMP(2-) <=> 2'-deoxycytidine + phosphate  (intracellular)
   Genes: BN69_0069

42. dCDP nucleotidohydrolase, EC 3.6.1.12, 3.6.1.15, 3.6.1.19, 3.6.1.6, 3.6.1.9
   H2O + dCDP <=> H(+) + dCMP(2-) + phosphate  (intracellular)
   Genes: BN69_0024

Subsystem: Pyrimidine metabolism